Organism: Flavobacterium silvisoli. Proteins placed by automatic annotation (unreviewed entries).

Sub-pathway: L-homoserine from L-aspartate
Step 1 of 3: aspartate kinase (EC 2.7.2.4). Genes: EZL74_00555 (A0A4Q9Z6B0)
  L-aspartate + ATP = 4-phospho-L-aspartate + ADP [RHEA:23776]
Step 1 of 3: aspartate kinase (EC 2.7.2.4); homoserine dehydrogenase (EC 1.1.1.3). Genes: thrA (EZL74_05435, A0A4Q9Z1G8)
  L-aspartate + ATP = 4-phospho-L-aspartate + ADP [RHEA:23776]
  L-homoserine + NAD(+) = L-aspartate 4-semialdehyde + NADH + H(+) [RHEA:15757]
  L-homoserine + NADP(+) = L-aspartate 4-semialdehyde + NADPH + H(+) [RHEA:15761]
Step 2 of 3: aspartate-semialdehyde dehydrogenase (EC 1.2.1.11). Genes: asd (EZL74_00665, A0A4Q9Z6E8)
  L-aspartate 4-semialdehyde + phosphate + NADP(+) = 4-phospho-L-aspartate + NADPH + H(+) [RHEA:24284]

Sub-pathway: L-methionine from L-homocysteine (MetH route)
Step 1 of 1: methionine synthase (EC 2.1.1.13). Genes: metH (EZL74_02490, A0A4Q9Z2G6)
  (6S)-5-methyl-5,6,7,8-tetrahydrofolate + L-homocysteine = (6S)-5,6,7,8-tetrahydrofolate + L-methionine [RHEA:11172]

Pathway: L-methionine biosynthesis via de novo pathway (amino-acid biosynthesis) in Flavobacterium silvisoli.
